# Protein degradation > 26S proteasome > regulatory particle > non-ATPase subunits

Organism: Arabidopsis thaliana
Source: MapMan bin assignment (Mercator4 X4, Ensembl Plants 39)

Protein degradation > 26S proteasome > regulatory particle > non-ATPase subunits > RPN1 regulatory component (1):
RPN1B

Protein degradation > 26S proteasome > regulatory particle > non-ATPase subunits > RPN2 regulatory component (1):
- AT1G04810 (26S proteasome regulatory complex, non-ATPase subcomplex, Rpn2/Psmd1 subunit)

Protein degradation > 26S proteasome > regulatory particle > non-ATPase subunits > RPN3 regulatory component (1):
- AT1G75990 (PAM domain (PCI/PINT associated module) protein)

Protein degradation > 26S proteasome > regulatory particle > non-ATPase subunits > RPN5 regulatory component (2):
RPN5B EMB2107

Protein degradation > 26S proteasome > regulatory particle > non-ATPase subunits > RPN6 regulatory component (1):
ATS9

Protein degradation > 26S proteasome > regulatory particle > non-ATPase subunits > RPN7 regulatory component (1):
AT4G24820

Protein degradation > 26S proteasome > regulatory particle > non-ATPase subunits > RPN8 regulatory component (2):
MEE34, RPN8A

Protein degradation > 26S proteasome > regulatory particle > non-ATPase subunits > RPN9 regulatory component (2):
AT5G45620, AT4G19006

Protein degradation > 26S proteasome > regulatory particle > non-ATPase subunits > RPN10 regulatory component (1):
- RPN10 (regulatory particle non-ATPase 10)

Protein degradation > 26S proteasome > regulatory particle > non-ATPase subunits > RPN11 regulatory component (1):
- AT5G23540 (Mov34/MPN/PAD-1 family protein)

Protein degradation > 26S proteasome > regulatory particle > non-ATPase subunits > RPN12 regulatory component (1):
- RPN12b (regulatory particle non-ATPase 12B)

Protein degradation > 26S proteasome > regulatory particle > non-ATPase subunits > RPN13 regulatory component (1):
RPN13

Identifier: 19.2.2.2
Parent bin: Protein degradation > 26S proteasome > regulatory particle
Child terms with annotated genes: Protein degradation > 26S proteasome > regulatory particle > non-ATPase subunits > RPN1 regulatory component (1); Protein degradation > 26S proteasome > regulatory particle > non-ATPase subunits > RPN2 regulatory component (1); Protein degradation > 26S proteasome > regulatory particle > non-ATPase subunits > RPN3 regulatory component (1); Protein degradation > 26S proteasome > regulatory particle > non-ATPase subunits > RPN5 regulatory component (2); Protein degradation > 26S proteasome > regulatory particle > non-ATPase subunits > RPN6 regulatory component (1); Protein degradation > 26S proteasome > regulatory particle > non-ATPase subunits > RPN7 regulatory component (1); Protein degradation > 26S proteasome > regulatory particle > non-ATPase subunits > RPN8 regulatory component (2); Protein degradation > 26S proteasome > regulatory particle > non-ATPase subunits > RPN9 regulatory component (2); Protein degradation > 26S proteasome > regulatory particle > non-ATPase subunits > RPN10 regulatory component (1); Protein degradation > 26S proteasome > regulatory particle > non-ATPase subunits > RPN11 regulatory component (1); Protein degradation > 26S proteasome > regulatory particle > non-ATPase subunits > RPN12 regulatory component (1); Protein degradation > 26S proteasome > regulatory particle > non-ATPase subunits > RPN13 regulatory component (1)
